Glyoxylate and dicarboxylate metabolism - Rickettsia philipii
KEGG pathway rph00630
Organism: Rickettsia philipii (Prokaryotes > Bacteria > Alphaproteobacteria > Rickettsia)
Derived from the reference map by orthology, which does not show that the pathway is active here.
Class: Metabolism > Carbohydrate metabolism

[Glyoxylate cycle (module M00012, partly present)]
1) Acetyl-CoA + Oxaloacetate <=> Citrate. Citrate + CoA <=> Acetyl-CoA + H2O + Oxaloacetate (R00351, EC 2.3.3.1). Catalysed by citrate synthase: gltA (RSA_07210).
2) Citrate <=> cis-Aconitate. Citrate <=> cis-Aconitate + H2O (R01325, EC 4.2.1.3). Catalysed by aconitate hydratase: RSA_06780.
3) cis-Aconitate <=> Isocitrate. Isocitrate <=> cis-Aconitate + H2O (R01900, EC 4.2.1.3). Catalysed by aconitate hydratase: RSA_06780.
4) Isocitrate => Glyoxylate. Reaction R00479. No gene is listed for this step.
5) Acetyl-CoA + Glyoxylate => (S)-Malate. Reaction R00472 or R00473 then R10612. No gene is listed for this step.
6) (S)-Malate <=> Oxaloacetate. (S)-Malate + NAD+ <=> Oxaloacetate + NADH + H+ (R00342, EC 1.1.1.37). Catalysed by malate dehydrogenase: RSA_02890.

[Further reactions]
  Propanoyl-CoA => (S)-Methylmalonyl-CoA. ATP + Propanoyl-CoA + HCO3- <=> ADP + Orthophosphate + (S)-Methylmalonyl-CoA (R01859, EC 6.4.1.3). Catalysed by propionyl-CoA carboxylase alpha subunit: RSA_05295; propionyl-CoA carboxylase beta subunit: RSA_05300.
  Glycine => L-Serine. 5,10-Methylenetetrahydrofolate + Glycine + H2O <=> Tetrahydrofolate + L-Serine (R00945, EC 2.1.2.1). Catalysed by glycine hydroxymethyltransferase: glyA (RSA_06345).
  Glycine => Ammonia. Glycine + Tetrahydrofolate + NAD+ <=> 5,10-Methylenetetrahydrofolate + Ammonia + CO2 + NADH + H+ (R01221, EC 1.4.1.27). Catalysed by dihydrolipoyl dehydrogenase: RSA_04265, RSA_06810.
  L-Glutamate => L-Glutamine. ATP + L-Glutamate + Ammonia <=> ADP + Orthophosphate + L-Glutamine (R00253, EC 6.3.1.2). Catalysed by glutamine synthetase: RSA_03725.
